Organism: Photorhabdus cinerea. Proteins placed by automatic annotation (unreviewed entries).

Member: acyl phosphate:glycerol-3-phosphate acyltransferase (EC 2.3.1.275). Genes: plsY (C5469_11440, A0A7X5QE44)
  an acyl phosphate + sn-glycerol 3-phosphate = a 1-acyl-sn-glycero-3-phosphate + phosphate [RHEA:34075]
Member: phosphate acyltransferase (EC 2.3.1.274). Genes: plsX (C5469_04465, A0A7X5QBS1)
  a fatty acyl-[ACP] + phosphate = an acyl phosphate + holo-[ACP] [RHEA:42292]

Pathway: phospholipid metabolism (lipid metabolism) in Photorhabdus cinerea.
